Organism: Mucisphaera calidilacus. Proteins placed by automatic annotation (unreviewed entries).

Sub-pathway: menaquinol from 1,4-dihydroxy-2-naphthoate
Step 2 of 2: demethylmenaquinone methyltransferase (EC 2.1.1.163). Genes: ubiE_3 (Pan265_12520, A0A518BWP6)
  a 2-demethylmenaquinol + S-adenosyl-L-methionine = a menaquinol + S-adenosyl-L-homocysteine + H(+) [RHEA:42640]

Not placed at a step:
Member: aminodeoxyfutalosine synthase (EC 2.5.1.120). Genes: mqnE_1 (Pan265_11320, A0A518BWC2)
  3-[(1-carboxyvinyl)-oxy]benzoate + S-adenosyl-L-methionine + H2O = 6-amino-6-deoxyfutalosine + hydrogencarbonate + L-methionine + H(+) [RHEA:33075]
Member: 5,8-dihydroxy-2-naphthoate synthase (EC 4.1.99.29). Genes: mqnD (Pan265_26400, A0A518C0K2)
  cyclic dehypoxanthinylfutalosinate = 1,4-dihydroxy-6-naphthoate + dihydroxyacetone [RHEA:33087]
Member: chorismate dehydratase (EC 4.2.1.151). Genes: mqnA (Pan265_20090, A0A518BYV3)
  chorismate = 3-[(1-carboxyvinyl)-oxy]benzoate + H2O [RHEA:40051]

Pathway: menaquinone biosynthesis (quinol/quinone metabolism) in Mucisphaera calidilacus.
